Pathway: Nonribosomal peptide structures - Gardnerella swidsinskii
KEGG pathway gsw01054
Organism: Gardnerella swidsinskii (Prokaryotes > Bacteria > Actinomycetota > Gardnerella)
Derived from the reference map by orthology, which does not show that the pathway is active here.
Class: Metabolism > Metabolism of terpenoids and polyketides

Genes
K9E37_05440: amino acid racemase [K01779; EC 5.1.1.13]
